Organism: Spirilliplanes yamanashiensis. Proteins placed by automatic annotation (unreviewed entries).

Sub-pathway: 2-amino-4-hydroxy-6-hydroxymethyl-7,8-dihydropteridine diphosphate from 7,8-dihydroneopterin triphosphate
Step 3 of 4: dihydroneopterin aldolase (EC 4.1.2.25). Genes: folB (Sya03_15940, A0A8J3Y6B4)
  7,8-dihydroneopterin = 6-hydroxymethyl-7,8-dihydropterin + glycolaldehyde [RHEA:10540]
Step 4 of 4: 2-amino-4-hydroxy-6-hydroxymethyldihydropteridine diphosphokinase (EC 2.7.6.3). Genes: Sya03_15930 (A0A8J3Y5K3)
  6-hydroxymethyl-7,8-dihydropterin + ATP = (7,8-dihydropterin-6-yl)methyl diphosphate + AMP + H(+) [RHEA:11412]

Sub-pathway: 7,8-dihydrofolate from 2-amino-4-hydroxy-6-hydroxymethyl-7,8-dihydropteridine diphosphate and 4-aminobenzoate
Step 1 of 2: dihydropteroate synthase (EC 2.5.1.15). Genes: folP (Sya03_15950, A0A8J3Y6J5)
  (7,8-dihydropterin-6-yl)methyl diphosphate + 4-aminobenzoate = 7,8-dihydropteroate + diphosphate [RHEA:19949]

Not placed at a step:
Other members. Genes: Sya03_00730 (A0A8J3Y307), dfrA (Sya03_17300, A0A8J3Y6U8)

Pathway: tetrahydrofolate biosynthesis (cofactor biosynthesis) in Spirilliplanes yamanashiensis.
